Organism: Secale cereale
Source: MapMan bin assignment (PLAZA 5.0)

Component (4):
GWHGASIY008713 GWHGASIY025296 GWHGASIY031941 GWHGASIY041745

Component DPa/b (3):
GWHGASIY015756, GWHGASIY037926, GWHGASIY001669

MapMan bin: Cell cycle organisation > cell cycle control > regulation > MuvB/DREAM regulatory complexes > E2F-DP dimer
Identifier: 13.1.2.1.4
Parent bin: Cell cycle organisation > cell cycle control > regulation > MuvB/DREAM regulatory complexes
Child terms with annotated genes: Cell cycle organisation > cell cycle control > regulation > MuvB/DREAM regulatory complexes > E2F-DP dimer > component E2F (4); Cell cycle organisation > cell cycle control > regulation > MuvB/DREAM regulatory complexes > E2F-DP dimer > component DPa/b (3)
